thioredoxin pathway

Organism: Zea mays M37W
Source: MaizeGDB_E2P2_M37W E2P2 pathway table (computationally predicted pathway/genome database)

Identifier: THIOREDOX-PWY
Pathway class: Reductant Biosynthesis
Evidence in the reference record: experimental

Summary (from the reference record of this pathway):
General background: Thioredoxins are ubiquitous small proteins, i.e. thiol:disulfide oxidoreductases, which contain a reactive disulfide bridge. Therefore reduced thioredoxins have the ability to regulate a vast number of physiological functions by reducing disulfide bridges on target proteins. The so oxidized thiredoxins are then reduced back by thioredoxin reductases; the cyclic process referred to as thioredoxin system [PMID 15012197]. Thioredoxins are found in different cellular components such as cytosol (TRXh), mitochondria and chloroplasts (TRXm, f, x and y). Those thioredoxins are reduced by different electron donor systems; the chloroplastic thioredoxins using ferredoxin and the cytosolic/mitochondrial thioredoxins NADPH as electron source [PMID 15642341]. About the pathway: Two genes (NTRA, NTRB) encoding cytosolic and mitochondrial isoforms of thioredoxin disulfide reductase have been identified and partially characterized in Arabidopsis thaliana [PMID 8308900]. Using knock-out mutants of Arabidopsis the two genes have been shown to both express two splice variants each, encoding for cytosolic and mitochondrial isoforms. The results indicate that NTRA codes mainly for the cytosolic isoform and NTRB represents the major mitochondrial form [PMID 8308900] [PMID 15642341]. Recently a third isoform NTRC has been identified in rice which counterpart in Arabidopsis thaliana appears to be involved in plant protection against oxidative stress [PMID 15292215].

Reaction steps:
1. an oxidized thioredoxin + NADPH + H+ => a reduced thioredoxin + NADP+ (EC 1.8.1.9; THIOREDOXIN-REDUCT-NADPH-RXN)
   enzyme: thioredoxin-disulfide reductase (NADPH), encoded by Zm00032ab039740, Zm00032ab067050, Zm00032ab080690, Zm00032ab088030, Zm00032ab135600, Zm00032ab135620, Zm00032ab180790, Zm00032ab208760, Zm00032ab217960, Zm00032ab250150, Zm00032ab255550, Zm00032ab257250, Zm00032ab261200, Zm00032ab293110, Zm00032ab312660, Zm00032ab344640, Zm00032ab406020, Zm00032ab444130, Zm00032ab447080
   follows step 2
2. a reduced thioredoxin + an oxidized electron carrier => an oxidized thioredoxin + a reduced two electron carrier (THIOREDOXIN-RXN)
   no enzyme is linked to this step in the database

Genes (19): Zm00032ab039740, Zm00032ab067050, Zm00032ab080690, Zm00032ab088030, Zm00032ab135600, Zm00032ab135620, Zm00032ab180790, Zm00032ab208760, Zm00032ab217960, Zm00032ab250150, Zm00032ab255550, Zm00032ab257250, Zm00032ab261200, Zm00032ab293110, Zm00032ab312660, Zm00032ab344640, Zm00032ab406020, Zm00032ab444130, Zm00032ab447080
